EMBL GEMs Novosphingobium pentaromativorans US6 1: Aromatic Compounds Degradation, Toluene Pathway
Organism: Novosphingobium pentaromativorans US6 1
24 reactions and 9 genes.
The model file names no subsystems; reactions are grouped by the subsystem or pathway that their identifiers have in BiGG, VMH, KEGG or MetaCyc, so a group may be only a fragment of its pathway.

1. Catechol 2 3 dioxygenase, EC 1.13.11.2
   O2 + Catechol -> 2-Hydroxymuconate semialdehyde  (cytosol)
   Genes: WP_007015979.1

2. 2 Hydroxymuconate semialdehyde, EC 1.2.1.85
   H2O + NAD+ + 2-Hydroxymuconate semialdehyde -> 3 H+ + NADH + 2-Hydroxymuconate  (cytosol)
   Genes: WP_037485729.1

3. 4 oxalocrotonate tautomerase, EC 5.3.2.6
   2-Hydroxymuconate <-> 4-oxalocrotonate  (cytosol)
   Genes: WP_007015986.1

4. 4 oxalocrotonate decarboxylase
   H+ + 4-oxalocrotonate -> CO2 + 2-Oxopent-4-enoate  (cytosol)

5. 2 hydroxymuconic semi aldehyde, EC 3.7.1.9
   H2O + 2-Hydroxymuconate semialdehyde -> Formate + 2 H+ + 2-Oxopent-4-enoate  (cytosol)
   Genes: WP_007015978.1

6. Toluene monooxygenase  pWW0, EC 1.14.13.-
   H+ + NADH + O2 + M-Xylene -> H2O + NAD+ + 3-methylbenzyl alcohol  (cytosol)

7. Benzyl alcohol dehydrogenase, EC 1.1.1.90
   NAD+ + 3-methylbenzyl alcohol -> H+ + NADH + 3-Methylbenzaldehyde  (cytosol)
   Genes: WP_007016012.1

8. Benzaldehyde dehydrogenase, EC 1.2.1.28, 1.2.1.3, 1.2.1.7
   H2O + NAD+ + 3-Methylbenzaldehyde -> 2 H+ + NADH + M-toluate  (cytosol)
   Genes: WP_007014328.1

9. Benzoate 1 2 dioxygenase, EC 1.14.12.-
   H+ + NADH + O2 + M-toluate -> NAD+ + 1,2-Dihydroxy-3-methylcyclohexa-3,5-dienecarboxylate  (cytosol)

10. 1 2 dihydrodihydroxybenzoate dehydrogenase, EC 1.3.1.-
   NAD+ + 1,2-Dihydroxy-3-methylcyclohexa-3,5-dienecarboxylate -> CO2 + NADH + 3-Methylcatechol  (cytosol)
   Genes: WP_037485824.1

11. Catechol 2 3 dioxygenase  m xylene, EC 1.13.11.2
   O2 + 3-Methylcatechol -> H+ + 2-Hydroxy-6-keto-2,4-heptadienoate  (cytosol)
   Genes: WP_007015979.1

12. 2 hydroxymuconic semi aldehyde  m xylene, EC 3.7.1.-
   H2O + 2-Hydroxy-6-keto-2,4-heptadienoate -> Acetate + H+ + 2-Oxopent-4-enoate  (cytosol)
   Genes: WP_007015978.1

13. Toluene monooxygenase  pWW0, EC 1.14.13.-
   H+ + NADH + O2 + P-methyltoluene -> H2O + NAD+ + 4-methylbenzyl alcohol  (cytosol)

14. Benzyl alcohol dehydrogenase, EC 1.1.1.90
   NAD+ + 4-methylbenzyl alcohol -> H+ + NADH + P-methylbenzaldehyde  (cytosol)
   Genes: WP_007016012.1

15. Benzaldehyde dehydrogenase, EC 1.2.1.28, 1.2.1.3, 1.2.1.7
   H2O + NAD+ + P-methylbenzaldehyde -> 2 H+ + NADH + P-toluate  (cytosol)
   Genes: WP_007014328.1

16. Benzoate 1 2 dioxygenase, EC 1.14.12.-
   H+ + NADH + O2 + P-toluate -> NAD+ + Cis-1,2-Dihydroxy-4-methylcyclohexa-3,5-diene-1-carboxylate  (cytosol)

17. 1 2 dihydrodihydroxybenzoate dehydrogenase, EC 1.3.1.67
   NAD+ + Cis-1,2-Dihydroxy-4-methylcyclohexa-3,5-diene-1-carboxylate -> CO2 + NADH + 4-Methylcatechol  (cytosol)
   Genes: WP_037485824.1

18. Catechol 2 3 dioxygenase, EC 1.13.11.2
   O2 + 4-Methylcatechol -> H+ + 2-Hydroxy-5-methyl-cis,cis-muconic semialdehyde  (cytosol)
   Genes: WP_007015979.1

19. 2 Hydroxymuconate semialdehyde, EC 1.2.1.85
   H2O + NAD+ + 2-Hydroxy-5-methyl-cis,cis-muconic semialdehyde -> 2 H+ + NADH + 2-Hydroxy-5-methyl-cis,cis-muconate  (cytosol)
   Genes: WP_037485729.1

20. 4 oxalocrotonate tautomerase  pXylene, EC 5.3.2.6
   2-Hydroxy-5-methyl-cis,cis-muconate <-> 2-oxo-5-methyl-cis-muconate  (cytosol)
   Genes: WP_007015986.1

21. 4 oxalocrotonate decarboxylase p xylene, EC 4.1.1.77
   H+ + 2-oxo-5-methyl-cis-muconate -> CO2 + 2-Hydroxy-cis-hex-2,4-dienoate  (cytosol)

22. 2 oxopent 4 enoate hydratase p xylene, EC 4.2.1.132
   H2O + 2-Hydroxy-cis-hex-2,4-dienoate -> 4-Hydroxy-2-oxohexanoic acid  (cytosol)
   Genes: WP_039857734.1

23. 4-hydroxy-2-oxopentanoate aldolase(p-xylene), EC 4.1.3.43
   4-Hydroxy-2-oxohexanoic acid -> Propanal + Pyruvate  (cytosol)
   Genes: WP_007015984.1

24. 2 hydroxymuconic semi aldehyde  p xylene, EC 3.7.1.9
   H2O + 2-Hydroxy-5-methyl-cis,cis-muconic semialdehyde -> Formate + H+ + 2-Hydroxy-cis-hex-2,4-dienoate  (cytosol)
   Genes: WP_007015978.1

Genes: WP_007016012.1, WP_007014328.1, WP_007015979.1, WP_007015986.1, WP_037485824.1, WP_037485729.1, WP_007015978.1, WP_007015984.1, WP_039857734.1